# Toluene degradation - Paraburkholderia bonniea
KEGG pathway pbon00623
Organism: Paraburkholderia bonniea (Prokaryotes > Bacteria > Betaproteobacteria > Paraburkholderia)
Genes are placed on KEGG's reference pathway by orthology. The organism may not use every step.
Class: Metabolism > Xenobiotics biodegradation and metabolism

Reactions:
  3-Chloro-2-methyldienelactone => 3-Chloro-2-methylmaleylacetate. 3-Chloro-2-methyldienelactone + H2O <=> 3-Chloro-2-methylmaleylacetate (R09220, EC 3.1.1.45). Catalysed by carboxymethylenebutenolidase: QS306_01880.
  2-Chloro-5-methyl-cis-dienelactone => 2-Chloro-5-methylmaleylacetate. 2-Chloro-5-methyl-cis-dienelactone + H2O <=> 2-Chloro-5-methylmaleylacetate (R09222, EC 3.1.1.45). Catalysed by carboxymethylenebutenolidase: QS306_01880.
